1-deoxy-D-xylulose 5-phosphate biosynthesis in Aquiluna borgnonia

Class: Metabolic intermediate biosynthesis. Proteins placed by automatic annotation (unreviewed entries).

Sub-pathway: 1-deoxy-D-xylulose 5-phosphate from D-glyceraldehyde 3-phosphate and pyruvate
Step 1 of 1: 1-deoxy-D-xylulose-5-phosphate synthase (EC 2.2.1.7). Genes: dxs (HRU87_03355, A0A7D4TU51)
  D-glyceraldehyde 3-phosphate + pyruvate + H(+) = 1-deoxy-D-xylulose 5-phosphate + CO2 [RHEA:12605]
